Target: LRRC3
Organism: Homo sapiens
Evidence: text mining, prediction, high-throughput screens or automatic expansion of pathway diagrams; not curated as such by hand
Identifier: Q9BY71
Protein name: Leucine-rich repeat-containing protein 3

Text-mined or predicted regulation:
Transcription factors without a cited paper, each regulates transcription of LRRC3: CTCF, EGR1, FOXA1, HNF4A [PAZAR, DoRothEA confidence D]; E2F4 [HOCOMOCO, PAZAR, DoRothEA confidence C]